One CAZy family.
Activities in Family: Starch-binding function demonstrated in one case.
3D Structure Status: β-sandwich

This is Carbohydrate-Binding Module family CBM25.